Organism: Capsella rubella
Source: PlantRegMap (part 2 of 2)
Method: promoter motif matches that lie in conserved elements or pass the FunTFBS conservation filter

Targets with a motif in a conserved element, continued:
Carubv10023522m.g, Carubv10027942m.g, Carubv10022005m.g, Carubv10000940m.g, Carubv10020556m.g, Carubv10001828m.g, Carubv10021279m.g, Carubv10006042m.g, Carubv10023316m.g, Carubv10020354m.g, Carubv10015429m.g, Carubv10003039m.g, Carubv10024204m.g, Carubv10003514m.g, Carubv10028073m.g, Carubv10022219m.g, Carubv10016892m.g, Carubv10009567m.g, Carubv10028225m.g, Carubv10025223m.g, Carubv10012334m.g, Carubv10015613m.g, Carubv10023410m.g, Carubv10003997m.g, Carubv10007013m.g,
Carubv10022221m.g, Carubv10021490m.g, Carubv10002517m.g, Carubv10021643m.g, Carubv10024658m.g, Carubv10027834m.g, Carubv10016097m.g, Carubv10006836m.g, Carubv10002604m.g, Carubv10009791m.g, Carubv10012655m.g, Carubv10000087m.g, Carubv10006332m.g, Carubv10027320m.g, Carubv10006426m.g, Carubv10016731m.g, Carubv10023551m.g, Carubv10020655m.g, Carubv10021539m.g, Carubv10014494m.g, Carubv10013038m.g, Carubv10016818m.g, Carubv10020730m.g, Carubv10002469m.g, Carubv10012971m.g,
Carubv10005068m.g, Carubv10015710m.g, Carubv10008192m.g, Carubv10025599m.g, Carubv10027216m.g, Carubv10016280m.g, Carubv10028075m.g, Carubv10026947m.g, Carubv10004980m.g, Carubv10014025m.g, Carubv10028527m.g, Carubv10006207m.g, Carubv10009869m.g, Carubv10020105m.g, Carubv10003963m.g, Carubv10021264m.g, Carubv10015749m.g, Carubv10000593m.g, Carubv10011417m.g, Carubv10022308m.g, Carubv10017507m.g, Carubv10020209m.g, Carubv10019355m.g, Carubv10024060m.g, Carubv10020606m.g,
Carubv10004943m.g, Carubv10011923m.g, Carubv10024783m.g, Carubv10015574m.g, Carubv10005293m.g, Carubv10024059m.g, Carubv10022910m.g, Carubv10000331m.g, Carubv10009377m.g, Carubv10014787m.g, Carubv10013259m.g, Carubv10026110m.g, Carubv10027890m.g, Carubv10021669m.g, Carubv10017920m.g, Carubv10014227m.g, Carubv10015571m.g, Carubv10023560m.g, Carubv10028203m.g, Carubv10015544m.g, Carubv10004016m.g, Carubv10003429m.g, Carubv10017620m.g, Carubv10003404m.g, Carubv10003673m.g,
Carubv10022225m.g, Carubv10015136m.g, Carubv10016463m.g, Carubv10026818m.g, Carubv10018612m.g, Carubv10011835m.g, Carubv10003498m.g, Carubv10004417m.g, Carubv10018187m.g, Carubv10015922m.g, Carubv10012728m.g, Carubv10014499m.g, Carubv10014563m.g, Carubv10020987m.g, Carubv10011483m.g, Carubv10028172m.g, Carubv10000775m.g, Carubv10014981m.g, Carubv10009168m.g, Carubv10009432m.g, Carubv10004034m.g, Carubv10001096m.g, Carubv10025602m.g, Carubv10003172m.g, Carubv10024084m.g,
Carubv10005875m.g, Carubv10022168m.g, Carubv10000021m.g, Carubv10008943m.g, Carubv10016145m.g, Carubv10015630m.g, Carubv10015438m.g, Carubv10009124m.g, Carubv10023439m.g, Carubv10000404m.g, Carubv10015257m.g, Carubv10001758m.g, Carubv10002850m.g, Carubv10026540m.g, Carubv10022731m.g, Carubv10006960m.g, Carubv10012223m.g, Carubv10022382m.g, Carubv10013774m.g, Carubv10009746m.g, Carubv10021388m.g, Carubv10012678m.g, Carubv10019245m.g, Carubv10006342m.g, Carubv10002852m.g,
Carubv10028138m.g, Carubv10003049m.g, Carubv10028392m.g, Carubv10016581m.g, Carubv10022943m.g, Carubv10018821m.g, Carubv10026025m.g, Carubv10002073m.g, Carubv10007089m.g, Carubv10017433m.g, Carubv10023133m.g, Carubv10013950m.g, Carubv10014716m.g, Carubv10026798m.g, Carubv10009666m.g, Carubv10028379m.g, Carubv10011256m.g, Carubv10004605m.g, Carubv10014863m.g, Carubv10018473m.g, Carubv10022292m.g, Carubv10005839m.g, Carubv10001583m.g, Carubv10023260m.g, Carubv10008970m.g,
Carubv10012364m.g, Carubv10006037m.g, Carubv10016258m.g, Carubv10024016m.g, Carubv10020093m.g, Carubv10007291m.g, Carubv10017991m.g, Carubv10000720m.g, Carubv10007704m.g, Carubv10001098m.g, Carubv10003695m.g, Carubv10023547m.g, Carubv10026539m.g, Carubv10027727m.g, Carubv10015596m.g, Carubv10024752m.g, Carubv10025754m.g, Carubv10012232m.g, Carubv10004733m.g, Carubv10025350m.g, Carubv10016854m.g, Carubv10022346m.g, Carubv10011814m.g, Carubv10004931m.g, Carubv10001539m.g,
Carubv10020830m.g, Carubv10020012m.g, Carubv10027800m.g, Carubv10001598m.g, Carubv10016753m.g, Carubv10025581m.g, Carubv10024094m.g, Carubv10000232m.g, Carubv10018364m.g, Carubv10013210m.g, Carubv10000879m.g, Carubv10027003m.g, Carubv10018930m.g, Carubv10022381m.g, Carubv10014954m.g, Carubv10019201m.g, Carubv10021516m.g, Carubv10017688m.g, Carubv10020995m.g, Carubv10016858m.g, Carubv10014233m.g, Carubv10015199m.g, Carubv10024983m.g, Carubv10014777m.g, Carubv10010099m.g,
Carubv10005360m.g, Carubv10027824m.g, Carubv10014932m.g, Carubv10017474m.g, Carubv10027585m.g, Carubv10026288m.g, Carubv10003326m.g, Carubv10012564m.g, Carubv10003641m.g, Carubv10000311m.g, Carubv10028602m.g, Carubv10018438m.g, Carubv10001487m.g, Carubv10020931m.g, Carubv10003430m.g, Carubv10019636m.g, Carubv10009878m.g, Carubv10026472m.g, Carubv10022362m.g, Carubv10015742m.g, Carubv10025655m.g, Carubv10014751m.g, Carubv10022249m.g, Carubv10017960m.g, Carubv10015454m.g,
Carubv10024103m.g, Carubv10028484m.g, Carubv10006351m.g, Carubv10014418m.g, Carubv10016632m.g, Carubv10010364m.g, Carubv10007200m.g, Carubv10014727m.g, Carubv10026974m.g, Carubv10019062m.g, Carubv10025696m.g, Carubv10016134m.g, Carubv10016679m.g, Carubv10023735m.g, Carubv10007590m.g, Carubv10020251m.g, Carubv10006009m.g, Carubv10007121m.g, Carubv10016720m.g, Carubv10016253m.g, Carubv10020869m.g, Carubv10022777m.g, Carubv10022420m.g, Carubv10006625m.g, Carubv10008876m.g,
Carubv10014076m.g, Carubv10000582m.g, Carubv10010893m.g, Carubv10004473m.g, Carubv10017646m.g, Carubv10003051m.g, Carubv10025695m.g, Carubv10007880m.g, Carubv10013089m.g, Carubv10012984m.g, Carubv10026992m.g, Carubv10006702m.g, Carubv10019398m.g, Carubv10009337m.g, Carubv10019080m.g, Carubv10022961m.g, Carubv10027513m.g, Carubv10003267m.g, Carubv10018867m.g, Carubv10012258m.g, Carubv10011025m.g, Carubv10011058m.g, Carubv10008861m.g, Carubv10004196m.g, Carubv10014966m.g,
Carubv10002751m.g, Carubv10025452m.g, Carubv10020483m.g, Carubv10007097m.g, Carubv10009346m.g, Carubv10012498m.g, Carubv10022432m.g, Carubv10022007m.g, Carubv10024696m.g, Carubv10025485m.g, Carubv10005019m.g, Carubv10021396m.g, Carubv10016268m.g, Carubv10009762m.g, Carubv10027344m.g, Carubv10007833m.g, Carubv10007717m.g, Carubv10004844m.g, Carubv10016843m.g, Carubv10019794m.g, Carubv10024551m.g, Carubv10012602m.g, Carubv10011657m.g, Carubv10026270m.g, Carubv10028210m.g,
Carubv10006575m.g, Carubv10008231m.g, Carubv10019817m.g, Carubv10025841m.g, Carubv10026030m.g, Carubv10000739m.g, Carubv10014313m.g, Carubv10024001m.g, Carubv10005772m.g, Carubv10000649m.g, Carubv10012664m.g, Carubv10000120m.g, Carubv10025303m.g, Carubv10007365m.g, Carubv10012859m.g, Carubv10023918m.g, Carubv10010331m.g, Carubv10024844m.g, Carubv10026302m.g, Carubv10009634m.g, Carubv10019047m.g, Carubv10016700m.g, Carubv10015381m.g, Carubv10002735m.g, Carubv10002841m.g,
Carubv10010681m.g, Carubv10022294m.g, Carubv10026620m.g, Carubv10026566m.g, Carubv10010016m.g, Carubv10001504m.g, Carubv10015606m.g, Carubv10009799m.g, Carubv10019855m.g, Carubv10004620m.g, Carubv10024707m.g, Carubv10012022m.g, Carubv10007636m.g, Carubv10007410m.g, Carubv10006668m.g, Carubv10011869m.g, Carubv10009163m.g, Carubv10014015m.g, Carubv10018159m.g, Carubv10009216m.g, Carubv10009895m.g, Carubv10027703m.g, Carubv10003338m.g, Carubv10005063m.g, Carubv10002138m.g,
Carubv10015924m.g, Carubv10006072m.g, Carubv10001313m.g, Carubv10018869m.g, Carubv10016277m.g, Carubv10003943m.g, Carubv10022207m.g, Carubv10022246m.g, Carubv10025207m.g, Carubv10005949m.g, Carubv10027896m.g, Carubv10027252m.g, Carubv10020964m.g, Carubv10013066m.g, Carubv10020861m.g, Carubv10025189m.g, Carubv10009480m.g, Carubv10002075m.g, Carubv10003499m.g, Carubv10011929m.g, Carubv10012008m.g, Carubv10009057m.g, Carubv10013443m.g, Carubv10010073m.g, Carubv10003293m.g,
Carubv10011954m.g, Carubv10015149m.g, Carubv10016853m.g, Carubv10018919m.g, Carubv10015693m.g, Carubv10000486m.g, Carubv10012083m.g, Carubv10006606m.g, Carubv10003128m.g, Carubv10013852m.g, Carubv10018436m.g, Carubv10021515m.g, Carubv10026264m.g, Carubv10000876m.g, Carubv10022995m.g, Carubv10028096m.g, Carubv10027995m.g, Carubv10009217m.g, Carubv10023671m.g, Carubv10014951m.g, Carubv10014538m.g, Carubv10015528m.g, Carubv10006494m.g, Carubv10010134m.g, Carubv10019038m.g,
Carubv10007150m.g, Carubv10003540m.g, Carubv10017095m.g, Carubv10017270m.g, Carubv10016081m.g, Carubv10003795m.g, Carubv10018905m.g, Carubv10014913m.g, Carubv10007354m.g, Carubv10015734m.g, Carubv10025161m.g, Carubv10003556m.g, Carubv10008574m.g, Carubv10013376m.g, Carubv10003230m.g, Carubv10025494m.g, Carubv10021371m.g, Carubv10002983m.g, Carubv10027269m.g, Carubv10018397m.g, Carubv10008388m.g, Carubv10026069m.g, Carubv10013704m.g, Carubv10021410m.g, Carubv10004127m.g,
Carubv10025017m.g, Carubv10009885m.g, Carubv10018600m.g, Carubv10002570m.g, Carubv10022887m.g, Carubv10019352m.g, Carubv10008914m.g, Carubv10021458m.g, Carubv10007249m.g, Carubv10018827m.g, Carubv10024686m.g, Carubv10007766m.g, Carubv10020327m.g, Carubv10000481m.g, Carubv10019689m.g, Carubv10020674m.g, Carubv10024915m.g, Carubv10013231m.g, Carubv10018004m.g, Carubv10012563m.g, Carubv10021069m.g, Carubv10022250m.g, Carubv10001756m.g, Carubv10014187m.g, Carubv10000978m.g,
Carubv10021435m.g, Carubv10015998m.g, Carubv10002513m.g, Carubv10027314m.g, Carubv10023386m.g, Carubv10027423m.g, Carubv10024484m.g, Carubv10027758m.g, Carubv10012587m.g, Carubv10015373m.g, Carubv10018785m.g, Carubv10016376m.g, Carubv10011039m.g, Carubv10014591m.g, Carubv10004237m.g, Carubv10014115m.g, Carubv10026272m.g, Carubv10013969m.g, Carubv10014571m.g, Carubv10007262m.g, Carubv10008617m.g, Carubv10003654m.g, Carubv10021529m.g, Carubv10011975m.g, Carubv10025278m.g,
Carubv10008996m.g, Carubv10011870m.g, Carubv10026096m.g, Carubv10008296m.g, Carubv10017425m.g, Carubv10014123m.g, Carubv10016139m.g, Carubv10025220m.g, Carubv10025236m.g, Carubv10012343m.g, Carubv10016835m.g, Carubv10012598m.g, Carubv10005960m.g, Carubv10019476m.g, Carubv10012922m.g, Carubv10010913m.g, Carubv10020656m.g, Carubv10015965m.g, Carubv10019935m.g, Carubv10012952m.g, Carubv10014759m.g, Carubv10001836m.g, Carubv10010339m.g, Carubv10027089m.g, Carubv10015845m.g,
Carubv10017082m.g, Carubv10005453m.g, Carubv10025925m.g, Carubv10023080m.g, Carubv10023959m.g, Carubv10012687m.g, Carubv10025145m.g, Carubv10008619m.g, Carubv10008771m.g, Carubv10021561m.g, Carubv10016289m.g, Carubv10016246m.g, Carubv10003760m.g, Carubv10004610m.g, Carubv10018503m.g, Carubv10011947m.g, Carubv10006266m.g, Carubv10002165m.g, Carubv10027631m.g, Carubv10023047m.g, Carubv10012263m.g, Carubv10003758m.g, Carubv10002913m.g, Carubv10018002m.g, Carubv10025217m.g,
Carubv10018596m.g, Carubv10025307m.g, Carubv10014601m.g, Carubv10000381m.g, Carubv10007810m.g, Carubv10001359m.g, Carubv10009864m.g, Carubv10019389m.g, Carubv10015456m.g, Carubv10006662m.g, Carubv10008024m.g, Carubv10018688m.g, Carubv10004007m.g, Carubv10027877m.g, Carubv10013490m.g, Carubv10015115m.g, Carubv10000778m.g, Carubv10026838m.g, Carubv10028541m.g, Carubv10007755m.g, Carubv10024523m.g, Carubv10024682m.g, Carubv10024892m.g, Carubv10012387m.g, Carubv10015636m.g,
Carubv10005638m.g, Carubv10018474m.g, Carubv10005060m.g, Carubv10018486m.g, Carubv10015280m.g, Carubv10021938m.g, Carubv10027964m.g, Carubv10017939m.g, Carubv10016177m.g, Carubv10025262m.g, Carubv10016359m.g, Carubv10002409m.g, Carubv10003883m.g, Carubv10002729m.g, Carubv10014354m.g, Carubv10007700m.g, Carubv10027672m.g, Carubv10028313m.g, Carubv10005350m.g, Carubv10028306m.g, Carubv10015102m.g, Carubv10016636m.g, Carubv10014290m.g, Carubv10003787m.g, Carubv10020891m.g,
Carubv10004840m.g, Carubv10009904m.g, Carubv10019991m.g, Carubv10002207m.g, Carubv10004143m.g, Carubv10011121m.g, Carubv10021293m.g, Carubv10027161m.g, Carubv10012145m.g, Carubv10004830m.g, Carubv10013674m.g, Carubv10010045m.g, Carubv10001437m.g, Carubv10006205m.g, Carubv10012679m.g, Carubv10017228m.g, Carubv10021593m.g, Carubv10024820m.g, Carubv10017471m.g, Carubv10023238m.g, Carubv10024267m.g, Carubv10027657m.g, Carubv10025932m.g, Carubv10008181m.g, Carubv10022979m.g,
Carubv10012625m.g, Carubv10006853m.g, Carubv10015047m.g, Carubv10026509m.g, Carubv10016093m.g, Carubv10003204m.g, Carubv10017826m.g, Carubv10011482m.g, Carubv10010188m.g, Carubv10017647m.g, Carubv10009810m.g, Carubv10017003m.g, Carubv10008467m.g, Carubv10028629m.g, Carubv10005395m.g, Carubv10027813m.g, Carubv10024240m.g, Carubv10008821m.g, Carubv10025588m.g, Carubv10012874m.g, Carubv10025423m.g, Carubv10020853m.g, Carubv10015283m.g, Carubv10025530m.g, Carubv10027573m.g,
Carubv10020553m.g, Carubv10023380m.g, Carubv10012520m.g, Carubv10025169m.g, Carubv10011939m.g, Carubv10014023m.g, Carubv10009574m.g, Carubv10006645m.g, Carubv10004871m.g, Carubv10007502m.g, Carubv10024876m.g, Carubv10002053m.g, Carubv10007520m.g, Carubv10022059m.g, Carubv10014007m.g, Carubv10016327m.g, Carubv10013899m.g, Carubv10019364m.g, Carubv10006627m.g, Carubv10015288m.g, Carubv10022184m.g, Carubv10002401m.g, Carubv10024613m.g, Carubv10003807m.g, Carubv10004322m.g,
Carubv10016485m.g, Carubv10022180m.g, Carubv10010523m.g, Carubv10007905m.g, Carubv10006639m.g, Carubv10020945m.g, Carubv10003091m.g, Carubv10010366m.g, Carubv10015721m.g, Carubv10024393m.g, Carubv10018034m.g, Carubv10020733m.g, Carubv10011014m.g, Carubv10009481m.g, Carubv10012493m.g, Carubv10018224m.g, Carubv10003710m.g, Carubv10014589m.g, Carubv10000860m.g, Carubv10017755m.g, Carubv10000996m.g, Carubv10025092m.g, Carubv10003213m.g, Carubv10011609m.g, Carubv10006475m.g,
Carubv10015521m.g, Carubv10004163m.g, Carubv10025464m.g, Carubv10026978m.g, Carubv10000242m.g, Carubv10018234m.g, Carubv10019267m.g, Carubv10028143m.g, Carubv10021734m.g, Carubv10012555m.g, Carubv10026816m.g, Carubv10012759m.g, Carubv10028646m.g, Carubv10021932m.g, Carubv10010178m.g, Carubv10011959m.g, Carubv10015874m.g, Carubv10010304m.g, Carubv10022110m.g, Carubv10009581m.g, Carubv10003389m.g, Carubv10016806m.g, Carubv10021727m.g, Carubv10014678m.g, Carubv10003475m.g,
Carubv10028354m.g, Carubv10013082m.g, Carubv10027583m.g, Carubv10005607m.g, Carubv10028227m.g, Carubv10022430m.g, Carubv10012494m.g, Carubv10010213m.g, Carubv10009327m.g, Carubv10025989m.g, Carubv10008775m.g, Carubv10003501m.g, Carubv10011449m.g, Carubv10015217m.g, Carubv10000554m.g, Carubv10004870m.g, Carubv10011566m.g, Carubv10006213m.g, Carubv10010380m.g, Carubv10025965m.g, Carubv10026681m.g, Carubv10024536m.g, Carubv10024537m.g, Carubv10014043m.g, Carubv10010739m.g,
Carubv10022685m.g, Carubv10010118m.g, Carubv10017659m.g, Carubv10007306m.g, Carubv10011161m.g, Carubv10011796m.g, Carubv10021823m.g, Carubv10021909m.g, Carubv10004388m.g, Carubv10003322m.g, Carubv10020268m.g, Carubv10019163m.g, Carubv10008864m.g, Carubv10027010m.g, Carubv10018958m.g, Carubv10012545m.g, Carubv10010133m.g, Carubv10003595m.g, Carubv10028249m.g, Carubv10006712m.g, Carubv10011206m.g, Carubv10025273m.g, Carubv10022330m.g, Carubv10022548m.g, Carubv10003584m.g,
Carubv10010418m.g, Carubv10005210m.g, Carubv10024041m.g, Carubv10011860m.g, Carubv10011719m.g, Carubv10025050m.g, Carubv10017476m.g, Carubv10003178m.g, Carubv10003068m.g, Carubv10018151m.g, Carubv10020686m.g, Carubv10028481m.g, Carubv10017440m.g, Carubv10018752m.g, Carubv10021954m.g, Carubv10015330m.g, Carubv10023675m.g, Carubv10025510m.g, Carubv10022328m.g, Carubv10012365m.g, Carubv10007228m.g, Carubv10008507m.g, Carubv10025185m.g, Carubv10017126m.g, Carubv10022452m.g,
Carubv10013527m.g, Carubv10008904m.g, Carubv10012611m.g, Carubv10023537m.g, Carubv10013913m.g, Carubv10021625m.g, Carubv10009977m.g, Carubv10005325m.g, Carubv10012107m.g, Carubv10024067m.g, Carubv10027547m.g, Carubv10014516m.g, Carubv10012622m.g, Carubv10021841m.g, Carubv10017731m.g, Carubv10022575m.g, Carubv10015407m.g, Carubv10001475m.g, Carubv10024503m.g, Carubv10007444m.g, Carubv10010323m.g, Carubv10005386m.g, Carubv10021238m.g, Carubv10001488m.g, Carubv10022135m.g,
Carubv10003522m.g, Carubv10001515m.g, Carubv10019083m.g, Carubv10018719m.g, Carubv10027621m.g, Carubv10027555m.g, Carubv10003863m.g, Carubv10014477m.g, Carubv10014193m.g, Carubv10015517m.g, Carubv10001405m.g, Carubv10002889m.g, Carubv10025576m.g, Carubv10010081m.g, Carubv10012837m.g, Carubv10005838m.g, Carubv10006908m.g, Carubv10000093m.g, Carubv10023901m.g, Carubv10015745m.g, Carubv10003835m.g, Carubv10021904m.g, Carubv10000151m.g, Carubv10015854m.g, Carubv10002381m.g,
Carubv10003609m.g, Carubv10008720m.g, Carubv10027353m.g, Carubv10012143m.g, Carubv10019043m.g, Carubv10018769m.g, Carubv10020269m.g, Carubv10016479m.g, Carubv10017542m.g, Carubv10013726m.g, Carubv10026456m.g, Carubv10011035m.g, Carubv10026100m.g, Carubv10009231m.g, Carubv10011408m.g, Carubv10023426m.g, Carubv10002793m.g, Carubv10000883m.g, Carubv10011205m.g, Carubv10013717m.g, Carubv10002932m.g, Carubv10025724m.g, Carubv10028063m.g, Carubv10006710m.g, Carubv10019401m.g,
Carubv10004100m.g, Carubv10009418m.g, Carubv10012558m.g, Carubv10013599m.g, Carubv10001211m.g, Carubv10000633m.g, Carubv10011435m.g, Carubv10022925m.g, Carubv10013570m.g

Regulon: Carubv10028472m.g targets
